# Amino sugar and nucleotide sugar metabolism - Methylibium sp. Pch-M
KEGG pathway metp00520
Organism: Methylibium sp. Pch-M (Prokaryotes > Bacteria > Betaproteobacteria > Methylibium)
Derived from the reference map by orthology, which does not show that the pathway is active here.
Only part of this genome's gene assignments is listed here.
Class: Metabolism > Glycan biosynthesis and metabolism

UDP-MurNAc biosynthesis, Fru-6P => UDP-MurNAc (module M00995, complete in this genome):
1. D-Fructose 6-phosphate => D-Glucosamine 6-phosphate. L-Glutamine + D-Fructose 6-phosphate <=> L-Glutamate + D-Glucosamine 6-phosphate (R00768, EC 2.6.1.16). Catalysed by glutamine---fructose-6-phosphate transaminase (isomerizing): glmS (C1M51_11915).
2. D-Glucosamine 6-phosphate <=> alpha-D-Glucosamine 1-phosphate. alpha-D-Glucosamine 1-phosphate <=> D-Glucosamine 6-phosphate (R02060, EC 5.4.2.10). Catalysed by phosphoglucosamine mutase: C1M51_01920.
3. alpha-D-Glucosamine 1-phosphate => N-Acetyl-alpha-D-glucosamine 1-phosphate. Acetyl-CoA + alpha-D-Glucosamine 1-phosphate <=> CoA + N-Acetyl-alpha-D-glucosamine 1-phosphate (R05332, EC 2.3.1.157). Catalysed by bifunctional UDP-N-acetylglucosamine pyrophosphorylase / glucosamine-1-phosphate N-acetyltransferase: glmU (C1M51_11900).
4. N-Acetyl-alpha-D-glucosamine 1-phosphate => UDP-N-acetyl-alpha-D-glucosamine. UTP + N-Acetyl-alpha-D-glucosamine 1-phosphate <=> Diphosphate + UDP-N-acetyl-alpha-D-glucosamine (R00416, EC 2.7.7.23). Catalysed by bifunctional UDP-N-acetylglucosamine pyrophosphorylase / glucosamine-1-phosphate N-acetyltransferase: glmU.
5. UDP-N-acetyl-alpha-D-glucosamine => UDP-N-acetyl-3-(1-carboxyvinyl)-D-glucosamine. Phosphoenolpyruvate + UDP-N-acetyl-alpha-D-glucosamine <=> UDP-N-acetyl-3-(1-carboxyvinyl)-D-glucosamine + Orthophosphate (R00660, EC 2.5.1.7). Catalysed by UDP-N-acetylglucosamine 1-carboxyvinyltransferase: murA (C1M51_13195).
6. UDP-N-acetyl-3-(1-carboxyvinyl)-D-glucosamine => UDP-N-acetylmuramate. UDP-N-acetylmuramate + NAD+ <=> UDP-N-acetyl-3-(1-carboxyvinyl)-D-glucosamine + NADH + H+ (R03191, EC 1.3.1.98). Catalysed by UDP-N-acetylmuramate dehydrogenase: C1M51_04795. Alternatively: UDP-N-acetylmuramate + NADP+ <=> UDP-N-acetyl-3-(1-carboxyvinyl)-D-glucosamine + NADPH + H+ (R03192, EC 1.3.1.98). Catalysed by UDP-N-acetylmuramate dehydrogenase: C1M51_04795.

UDP-MurNAc biosynthesis, anhMurNAc => UDP-MurNAc (module M00996, complete in this genome):
1. 1,6-Anhydro-N-acetyl-beta-muramate => N-Acetylmuramic acid 6-phosphate. ATP + 1,6-Anhydro-N-acetyl-beta-muramate + H2O <=> ADP + N-Acetylmuramic acid 6-phosphate (R12755, EC 2.7.1.170). Catalysed by anhydro-N-acetylmuramic acid kinase: C1M51_05375.
2. N-Acetylmuramic acid 6-phosphate => N-Acetylmuramate. N-Acetylmuramic acid 6-phosphate + H2O <=> N-Acetylmuramate + Orthophosphate (R11785, EC 3.1.3.105). Catalysed by N-acetyl-D-muramate 6-phosphate phosphatase: C1M51_16480.
3. N-Acetylmuramate => N-Acetylmuramic acid alpha-1-phosphate. N-Acetylmuramate + ATP <=> N-Acetylmuramic acid alpha-1-phosphate + ADP (R11024, EC 2.7.1.221). Catalysed by N-acetylmuramate 1-kinase: C1M51_10190.
4. N-Acetylmuramic acid alpha-1-phosphate => UDP-N-acetylmuramate. N-Acetylmuramic acid alpha-1-phosphate + UTP <=> UDP-N-acetylmuramate + Diphosphate (R11025, EC 2.7.7.99). Catalysed by N-acetyl-alpha-D-muramate 1-phosphate uridylyltransferase: C1M51_10470.

GDP-D-Rha4N biosynthesis, Fru-6P => GDP-D-Rha4N (module M01006, complete in this genome):
1. D-Fructose 6-phosphate <=> D-Mannose 6-phosphate. D-Mannose 6-phosphate <=> D-Fructose 6-phosphate (R00772, EC 5.3.1.8). Catalysed by mannose-1-phosphate guanylyltransferase / mannose-6-phosphate isomerase: C1M51_12275.
2. D-Mannose 6-phosphate <=> D-Mannose 1-phosphate (R01818, EC 5.4.2.8). Catalysed by phosphomannomutase: C1M51_16995.
3. D-Mannose 1-phosphate <=> GDP-mannose. GTP + D-Mannose 1-phosphate <=> Diphosphate + GDP-mannose (R00885, EC 2.7.7.13). Catalysed by mannose-1-phosphate guanylyltransferase / mannose-6-phosphate isomerase: C1M51_12275.
4. GDP-mannose => GDP-4-dehydro-6-deoxy-D-mannose. GDP-mannose <=> GDP-4-dehydro-6-deoxy-D-mannose + H2O (R00888, EC 4.2.1.47). Catalysed by GDPmannose 4,6-dehydratase: gmd (C1M51_12245).
5. GDP-4-dehydro-6-deoxy-D-mannose => GDP-4-amino-4,6-dideoxy-alpha-D-mannose. GDP-4-amino-4,6-dideoxy-alpha-D-mannose + 2-Oxoglutarate <=> GDP-4-dehydro-6-deoxy-D-mannose + L-Glutamate (R10460, EC 2.6.1.102). Catalysed by perosamine synthetase: C1M51_03365.

Further reactions:
* D-Glucose 1-phosphate <=> UDP-glucose. UTP + D-Glucose 1-phosphate <=> Diphosphate + UDP-glucose (R00289, EC 2.7.7.9). Catalysed by UTP--glucose-1-phosphate uridylyltransferase: galU (C1M51_02480).
* UDP-glucose => UDP-glucuronate. UDP-glucose + H2O + 2 NAD+ <=> UDP-glucuronate + 2 NADH + 2 H+ (R00286, EC 1.1.1.22). Catalysed by UDPglucose 6-dehydrogenase: C1M51_12145.
* UDP-glucose <=> UDP-alpha-D-galactose (R00291, EC 5.1.3.2). Catalysed by UDP-glucose 4-epimerase: galE (C1M51_18045).
* UDP-N-acetyl-alpha-D-glucosamine <=> UDP-N-acetyl-D-mannosamine (R00420, EC 5.1.3.14). Catalysed by UDP-N-acetylglucosamine 2-epimerase (non-hydrolysing): C1M51_12215.
* N-Acetyl-D-glucosamine => N-Acetyl-alpha-D-glucosamine 1-phosphate. N-Acetyl-D-glucosamine + ATP <=> N-Acetyl-alpha-D-glucosamine 1-phosphate + ADP (R08968, EC 2.7.1.162, 2.7.1.-). Catalysed by N-acetylmuramate 1-kinase: C1M51_10190.
* Chitobiose => N-Acetyl-D-glucosamine. Chitobiose + H2O <=> 2 N-Acetyl-D-glucosamine (R00022, EC 3.2.1.52). Catalysed by beta-N-acetylhexosaminidase: C1M51_12405.
* alpha-D-Glucose 6-phosphate <=> beta-D-Fructose 6-phosphate (R02740, EC 5.3.1.9). Catalysed by glucose-6-phosphate isomerase: C1M51_05085.
* alpha-D-Glucose 6-phosphate <=> D-Fructose 6-phosphate (R13199, EC 5.3.1.9). Catalysed by glucose-6-phosphate isomerase: C1M51_05085.
* D-Glucose 1-phosphate => dTDP-glucose. dTTP + D-Glucose 1-phosphate <=> Diphosphate + dTDP-glucose (R02328, EC 2.7.7.24). Catalysed by glucose-1-phosphate thymidylyltransferase: rfbA (C1M51_12260).
* D-Mannose => D-Mannose 6-phosphate. Protein N(pi)-phospho-L-histidine + D-Mannose <=> Protein histidine + D-Mannose 6-phosphate (R02630, EC 2.7.1.191). Catalysed by mannose PTS system EIIA component: C1M51_10810.
* D-Fructose => D-Fructose 6-phosphate. ATP + D-Fructose <=> ADP + D-Fructose 6-phosphate (R00760, EC 2.7.1.4). Catalysed by fructokinase: C1M51_17280.

Modules complete in this genome:
* UDP-GlcNAc biosynthesis, prokaryotes, Fru-6P => UDP-GlcNAc (M00909)
* UDP-MurNAc biosynthesis, Fru-6P => UDP-MurNAc (M00995)
* GDP-D-Rha4N biosynthesis, Fru-6P => GDP-D-Rha4N (M01006)
* UDP-MurNAc biosynthesis, anhMurNAc => UDP-MurNAc (M00996)
* GDP-Man biosynthesis, Fru-6P => GDP-Man (M01000)
